# Tryptophan metabolism - Corynebacterium suedekumii
KEGG pathway csue00380
Organism: Corynebacterium suedekumii (Prokaryotes > Bacteria > Actinomycetota > Corynebacterium)
Projected from a reference pathway through KEGG orthologs, so not all of it need apply to this organism.
Only part of this genome's gene assignments is listed here.
Class: Metabolism > Amino acid metabolism

[Reactions]
2-Oxoadipate => Glutaryl-CoA. 2-Oxoadipate + CoA + NAD+ <=> Glutaryl-CoA + CO2 + NADH + H+ (R01933, EC 1.2.1.-). Catalysed by dihydrolipoyl dehydrogenase: lpdA (QP029_05320).
Acetoacetyl-CoA => Acetyl-CoA. 2 Acetyl-CoA <=> CoA + Acetoacetyl-CoA (R00238, EC 2.3.1.9). Catalysed by acetyl-CoA C-acetyltransferase: QP029_00305.
